Glycerophospholipid metabolism in Streptohalobacillus salinus

Class: Membrane lipid metabolism. Proteins placed by automatic annotation (unreviewed entries).

Member: glycerol-3-phosphate dehydrogenase [NAD(P)(+)] (EC 1.1.1.94); glycerol-3-phosphate dehydrogenase (NAD(+)) (EC 1.1.1.8). Genes: gpsA (DES38_104153, A0A2V3WC43)
  sn-glycerol 3-phosphate + NAD(+) = dihydroxyacetone phosphate + NADH + H(+) [RHEA:11092]
  sn-glycerol 3-phosphate + NADP(+) = dihydroxyacetone phosphate + NADPH + H(+) [RHEA:11096]
Member: heptaprenylglyceryl phosphate synthase (EC 2.5.1.n9). Genes: pcrB (DES38_10669, A0A2V3WFP2)
  sn-glycerol 1-phosphate + all-trans-heptaprenyl diphosphate = 3-heptaprenyl-sn-glycero-1-phosphate + diphosphate [RHEA:33495]
